Phospholipid metabolism in Samsonia erythrinae

Class: Lipid metabolism. Proteins placed by automatic annotation (unreviewed entries).

Member: acyl phosphate:glycerol-3-phosphate acyltransferase (EC 2.3.1.275). Genes: plsY (EDC54_11025, A0A4R3VGN5)
  an acyl phosphate + sn-glycerol 3-phosphate = a 1-acyl-sn-glycero-3-phosphate + phosphate [RHEA:34075]
Member: phosphate acyltransferase (EC 2.3.1.274). Genes: plsX (EDC54_10380, A0A4R3VKQ2)
  a fatty acyl-[ACP] + phosphate = an acyl phosphate + holo-[ACP] [RHEA:42292]
